Succinyl-CoA degradation in Pyronema omphalodes CBS 100304

Class: Ketone metabolism. Proteins placed by automatic annotation (unreviewed entries).

Sub-pathway: acetoacetyl-CoA from succinyl-CoA
Step 1 of 1: 3-oxoacid CoA-transferase (EC 2.8.3.5). Genes: PCON_04056 (U4LQ29)
  a 3-oxo acid + succinyl-CoA = a 3-oxoacyl-CoA + succinate [RHEA:24564]
